Organism: Falsigemmobacter faecalis. Proteins placed by automatic annotation (unreviewed entries).

Member: beta-ketoacyl-[acyl-carrier-protein] synthase III (EC 2.3.1.180). Genes: fabH (EG244_06120, A0A3P3DS18)
  malonyl-[ACP] + acetyl-CoA + H(+) = 3-oxobutanoyl-[ACP] + CO2 + CoA [RHEA:12080]
Member: 3-hydroxyacyl-[acyl-carrier-protein] dehydratase (EC 4.2.1.59). Genes: EG244_00195 (A0A3P3DVY1)
  a (3R)-hydroxyacyl-[ACP] = a (2E)-enoyl-[ACP] + H2O [RHEA:13097]
Member: 3-oxoacyl-[acyl-carrier-protein] reductase (EC 1.1.1.100). Genes: fabG (EG244_09825, A0A3P3DQ78)
  a (3R)-hydroxyacyl-[ACP] + NADP(+) = a 3-oxoacyl-[ACP] + NADPH + H(+) [RHEA:17397]
Member: beta-ketoacyl-[acyl-carrier-protein] synthase I (EC 2.3.1.41); beta-ketoacyl-[acyl-carrier-protein] synthase II (EC 2.3.1.179). Genes: fabF (EG244_00170, A0A3P3DW42)
  a fatty acyl-[ACP] + malonyl-[ACP] + H(+) = a 3-oxoacyl-[ACP] + holo-[ACP] + CO2 [RHEA:22836]
  (9Z)-hexadecenoyl-[ACP] + malonyl-[ACP] + H(+) = 3-oxo-(11Z)-octadecenoyl-[ACP] + holo-[ACP] + CO2 [RHEA:55040]
Other members. Genes: acpP (EG244_09830, A0A3P3DKK6), accB (EG244_03425, A0A3P3DTI1)

Pathway: fatty acid biosynthesis (lipid metabolism) in Falsigemmobacter faecalis.
